Organism: Capsicum annuum
Source: MapMan bin assignment (PLAZA 5.0)

Genes assigned to this bin (2):
- CAN.G1483.5
- CAN.G947.38

MapMan bin: Protein homeostasis > ubiquitin-proteasome system > ubiquitin-fold protein conjugation > UFM conjugation > ubiquitin-fold protein (UFM)
Identifier: 19.2.2.6.1
Parent bin: Protein homeostasis > ubiquitin-proteasome system > ubiquitin-fold protein conjugation > UFM conjugation
